# maker-scaffold05960-snap-gene-0.12 targets (part 3 of 3)

Organism: Castanea mollissima
Source: PlantRegMap

Genes with the motif in their promoter, continued:
maker-scaffold02081-augustus-gene-0.35, maker-scaffold02085-augustus-gene-0.22, maker-scaffold02094-snap-gene-0.27, maker-scaffold02097-snap-gene-0.31, maker-scaffold02099-augustus-gene-0.27, maker-scaffold02112-augustus-gene-0.16, maker-scaffold02119-snap-gene-0.34, maker-scaffold02120-snap-gene-0.34, maker-scaffold02125-snap-gene-0.34, maker-scaffold02162-snap-gene-0.26, maker-scaffold02204-augustus-gene-0.32, maker-scaffold02204-snap-gene-0.37, maker-scaffold02215-snap-gene-0.29, maker-scaffold02228-snap-gene-0.38, maker-scaffold02250-snap-gene-0.24, maker-scaffold02255-augustus-gene-0.22, maker-scaffold02264-snap-gene-0.32, maker-scaffold02289-augustus-gene-0.26, maker-scaffold02289-snap-gene-0.37, maker-scaffold02316-augustus-gene-0.28, maker-scaffold02333-snap-gene-0.19, maker-scaffold02338-augustus-gene-0.23, maker-scaffold02346-augustus-gene-0.20, maker-scaffold02374-augustus-gene-0.21, maker-scaffold02379-snap-gene-0.28,
maker-scaffold02381-snap-gene-0.27, maker-scaffold02393-snap-gene-0.27, maker-scaffold02427-snap-gene-0.36, maker-scaffold02433-augustus-gene-0.7, maker-scaffold02443-augustus-gene-0.22, maker-scaffold02503-snap-gene-0.15, maker-scaffold02524-augustus-gene-0.18, maker-scaffold02530-snap-gene-0.34, maker-scaffold02536-snap-gene-0.21, maker-scaffold02546-augustus-gene-0.22, maker-scaffold02556-snap-gene-0.16, maker-scaffold02559-augustus-gene-0.24, maker-scaffold02564-augustus-gene-0.12, maker-scaffold02588-snap-gene-0.25, maker-scaffold02611-snap-gene-0.24, maker-scaffold02613-augustus-gene-0.22, maker-scaffold02668-snap-gene-0.26, maker-scaffold02669-snap-gene-0.32, maker-scaffold02769-augustus-gene-0.21, maker-scaffold02780-augustus-gene-0.25, maker-scaffold02822-augustus-gene-0.24, maker-scaffold02830-augustus-gene-0.24, maker-scaffold02838-snap-gene-0.17, maker-scaffold02863-snap-gene-0.18, maker-scaffold02881-augustus-gene-0.26,
maker-scaffold02900-snap-gene-0.25, maker-scaffold02907-augustus-gene-0.29, maker-scaffold02988-augustus-gene-0.20, maker-scaffold02988-augustus-gene-0.21, maker-scaffold03046-snap-gene-0.18, maker-scaffold03053-snap-gene-0.13, maker-scaffold03119-snap-gene-0.24, maker-scaffold03136-snap-gene-0.29, maker-scaffold03139-augustus-gene-0.13, maker-scaffold03145-snap-gene-0.19, maker-scaffold03157-snap-gene-0.21, maker-scaffold03167-snap-gene-0.20, maker-scaffold03220-snap-gene-0.29, maker-scaffold03235-augustus-gene-0.25, maker-scaffold03281-augustus-gene-0.25, maker-scaffold03289-augustus-gene-0.31, maker-scaffold03292-augustus-gene-0.14, maker-scaffold03295-augustus-gene-0.23, maker-scaffold03370-snap-gene-0.26, maker-scaffold03378-augustus-gene-0.26, maker-scaffold03406-snap-gene-0.30, maker-scaffold03407-augustus-gene-0.22, maker-scaffold03409-augustus-gene-0.16, maker-scaffold03433-snap-gene-0.25, maker-scaffold03463-augustus-gene-0.17,
maker-scaffold03548-snap-gene-0.21, maker-scaffold03551-augustus-gene-0.11, maker-scaffold03600-snap-gene-0.18, maker-scaffold03709-augustus-gene-0.14, maker-scaffold03725-augustus-gene-0.14, maker-scaffold03739-snap-gene-0.12, maker-scaffold03754-snap-gene-0.21, maker-scaffold03755-augustus-gene-0.19, maker-scaffold03763-augustus-gene-0.19, maker-scaffold03767-snap-gene-0.12, maker-scaffold03776-snap-gene-0.20, maker-scaffold03806-augustus-gene-0.25, maker-scaffold03810-augustus-gene-0.22, maker-scaffold03873-augustus-gene-0.22, maker-scaffold03906-augustus-gene-0.14, maker-scaffold03932-augustus-gene-0.26, maker-scaffold03968-snap-gene-0.17, maker-scaffold04009-augustus-gene-0.8, maker-scaffold04027-augustus-gene-0.14, maker-scaffold04055-augustus-gene-0.19, maker-scaffold04129-snap-gene-0.23, maker-scaffold04135-augustus-gene-0.9, maker-scaffold04143-snap-gene-0.23, maker-scaffold04206-snap-gene-0.33, maker-scaffold04295-augustus-gene-0.17,
maker-scaffold04306-augustus-gene-0.24, maker-scaffold04316-snap-gene-0.19, maker-scaffold04414-snap-gene-0.27, maker-scaffold04418-augustus-gene-0.7, maker-scaffold04441-snap-gene-0.17, maker-scaffold04448-snap-gene-0.14, maker-scaffold04454-snap-gene-0.12, maker-scaffold04456-augustus-gene-0.10, maker-scaffold04458-snap-gene-0.18, maker-scaffold04459-augustus-gene-0.23, maker-scaffold04467-augustus-gene-0.9, maker-scaffold04469-snap-gene-0.19, maker-scaffold04480-snap-gene-0.14, maker-scaffold04522-augustus-gene-0.21, maker-scaffold04522-snap-gene-0.24, maker-scaffold04588-snap-gene-0.20, maker-scaffold04620-augustus-gene-0.16, maker-scaffold04635-augustus-gene-0.15, maker-scaffold04635-augustus-gene-0.16, maker-scaffold04671-augustus-gene-0.20, maker-scaffold04676-augustus-gene-0.13, maker-scaffold04694-snap-gene-0.21, maker-scaffold04751-augustus-gene-0.22, maker-scaffold04848-snap-gene-0.22, maker-scaffold04855-augustus-gene-0.10,
maker-scaffold04945-augustus-gene-0.14, maker-scaffold04957-augustus-gene-0.18, maker-scaffold04960-augustus-gene-0.22, maker-scaffold04971-augustus-gene-0.17, maker-scaffold05014-augustus-gene-0.13, maker-scaffold05080-augustus-gene-0.12, maker-scaffold05092-snap-gene-0.21, maker-scaffold05098-augustus-gene-0.21, maker-scaffold05112-snap-gene-0.16, maker-scaffold05115-snap-gene-0.28, maker-scaffold05135-augustus-gene-0.5, maker-scaffold05148-augustus-gene-0.17, maker-scaffold05187-snap-gene-0.24, maker-scaffold05236-snap-gene-0.10, maker-scaffold05238-augustus-gene-0.8, maker-scaffold05337-snap-gene-0.16, maker-scaffold05342-augustus-gene-0.14, maker-scaffold05342-snap-gene-0.15, maker-scaffold05371-augustus-gene-0.12, maker-scaffold05386-snap-gene-0.10, maker-scaffold05429-augustus-gene-0.6, maker-scaffold05431-augustus-gene-0.15, maker-scaffold05461-snap-gene-0.19, maker-scaffold05478-augustus-gene-0.14, maker-scaffold05523-augustus-gene-0.13,
maker-scaffold05596-snap-gene-0.27, maker-scaffold05675-snap-gene-0.14, maker-scaffold05829-augustus-gene-0.18, maker-scaffold05838-augustus-gene-0.3, maker-scaffold05840-snap-gene-0.21, maker-scaffold05844-snap-gene-0.12, maker-scaffold05856-augustus-gene-0.15, maker-scaffold05863-snap-gene-0.18, maker-scaffold05918-snap-gene-0.15, maker-scaffold05947-snap-gene-0.19, maker-scaffold05995-augustus-gene-0.13, maker-scaffold06063-snap-gene-0.17, maker-scaffold06091-augustus-gene-0.10, maker-scaffold06143-snap-gene-0.16, maker-scaffold06146-augustus-gene-0.2, maker-scaffold06172-snap-gene-0.20, maker-scaffold06189-snap-gene-0.17, maker-scaffold06214-snap-gene-0.19, maker-scaffold06306-augustus-gene-0.11, maker-scaffold06334-snap-gene-0.11, maker-scaffold06342-snap-gene-0.16, maker-scaffold06396-snap-gene-0.14, maker-scaffold06455-snap-gene-0.17, maker-scaffold06491-snap-gene-0.18, maker-scaffold06492-snap-gene-0.11,
maker-scaffold06536-augustus-gene-0.19, maker-scaffold06543-augustus-gene-0.7, maker-scaffold06544-augustus-gene-0.16, maker-scaffold06551-augustus-gene-0.8, maker-scaffold06644-augustus-gene-0.13, maker-scaffold06762-augustus-gene-0.9, maker-scaffold06782-augustus-gene-0.7, maker-scaffold06792-snap-gene-0.23, maker-scaffold06887-snap-gene-0.12, maker-scaffold06925-snap-gene-0.10, maker-scaffold06968-snap-gene-0.18, maker-scaffold07034-augustus-gene-0.21, maker-scaffold07051-snap-gene-0.10, maker-scaffold07113-snap-gene-0.14, maker-scaffold07121-snap-gene-0.6, maker-scaffold07123-augustus-gene-0.8, maker-scaffold07270-snap-gene-0.13, maker-scaffold07339-augustus-gene-0.7, maker-scaffold07370-snap-gene-0.9, maker-scaffold07438-augustus-gene-0.15, maker-scaffold07446-augustus-gene-0.8, maker-scaffold07495-augustus-gene-0.13, maker-scaffold07519-snap-gene-0.15, maker-scaffold07528-augustus-gene-0.21, maker-scaffold07555-snap-gene-0.12,
maker-scaffold07571-snap-gene-0.12, maker-scaffold07580-snap-gene-0.17, maker-scaffold07597-augustus-gene-0.15, maker-scaffold07618-augustus-gene-0.17, maker-scaffold07652-augustus-gene-0.10, maker-scaffold07736-augustus-gene-0.14, maker-scaffold07757-augustus-gene-0.9, maker-scaffold07758-augustus-gene-0.10, maker-scaffold07770-snap-gene-0.13, maker-scaffold07790-snap-gene-0.15, maker-scaffold07815-augustus-gene-0.8, maker-scaffold07873-augustus-gene-0.16, maker-scaffold07891-augustus-gene-0.7, maker-scaffold08029-snap-gene-0.17, maker-scaffold08042-augustus-gene-0.7, maker-scaffold08055-snap-gene-0.16, maker-scaffold08163-augustus-gene-0.11, maker-scaffold08192-snap-gene-0.15, maker-scaffold08225-augustus-gene-0.9, maker-scaffold08321-augustus-gene-0.10, maker-scaffold08352-augustus-gene-0.4, maker-scaffold08354-augustus-gene-0.7, maker-scaffold08418-augustus-gene-0.8, maker-scaffold08503-snap-gene-0.11, maker-scaffold08511-augustus-gene-0.4,
maker-scaffold08515-augustus-gene-0.4, maker-scaffold08619-augustus-gene-0.11, maker-scaffold08626-augustus-gene-0.9, maker-scaffold08638-snap-gene-0.12, maker-scaffold08665-augustus-gene-0.16, maker-scaffold08701-snap-gene-0.7, maker-scaffold08702-snap-gene-0.17, maker-scaffold08779-snap-gene-0.12, maker-scaffold08783-snap-gene-0.6, maker-scaffold08802-snap-gene-0.7, maker-scaffold08878-augustus-gene-0.15, maker-scaffold08990-snap-gene-0.9, maker-scaffold09089-snap-gene-0.6, maker-scaffold09213-snap-gene-0.11, maker-scaffold09233-augustus-gene-0.11, maker-scaffold09240-augustus-gene-0.19, maker-scaffold09292-augustus-gene-0.5, maker-scaffold09335-augustus-gene-0.8, maker-scaffold09408-snap-gene-0.13, maker-scaffold09432-augustus-gene-0.9, maker-scaffold09700-augustus-gene-0.5, maker-scaffold09880-snap-gene-0.6, maker-scaffold10066-augustus-gene-0.4, maker-scaffold10102-snap-gene-0.9, maker-scaffold10207-augustus-gene-0.6,
maker-scaffold10316-augustus-gene-0.2, maker-scaffold10325-augustus-gene-0.4, maker-scaffold10427-snap-gene-0.11, maker-scaffold10429-augustus-gene-0.7, maker-scaffold10580-augustus-gene-0.8, maker-scaffold10636-snap-gene-0.7, maker-scaffold10658-augustus-gene-0.2, maker-scaffold10673-augustus-gene-0.10, maker-scaffold10684-snap-gene-0.10, maker-scaffold10793-snap-gene-0.11, maker-scaffold10831-augustus-gene-0.6, maker-scaffold10856-augustus-gene-0.10, maker-scaffold10860-augustus-gene-0.3, maker-scaffold10934-snap-gene-0.11, maker-scaffold11027-augustus-gene-0.6, maker-scaffold11028-augustus-gene-0.4, maker-scaffold11057-snap-gene-0.9, maker-scaffold11085-augustus-gene-0.8, maker-scaffold11149-snap-gene-0.8, maker-scaffold11232-augustus-gene-0.4, maker-scaffold11247-augustus-gene-0.6, maker-scaffold11293-augustus-gene-0.6, maker-scaffold11438-augustus-gene-0.4, maker-scaffold11562-snap-gene-0.12, maker-scaffold11621-augustus-gene-0.4,
maker-scaffold11797-augustus-gene-0.7, maker-scaffold11882-augustus-gene-0.8, maker-scaffold12015-snap-gene-0.6, maker-scaffold12087-augustus-gene-0.4, maker-scaffold12092-snap-gene-0.10, maker-scaffold12133-snap-gene-0.4, maker-scaffold12219-augustus-gene-0.9, maker-scaffold12244-augustus-gene-0.7, maker-scaffold12296-augustus-gene-0.5, maker-scaffold12299-augustus-gene-0.7, maker-scaffold12343-snap-gene-0.5, maker-scaffold12382-augustus-gene-0.4, maker-scaffold12503-augustus-gene-0.3, maker-scaffold12625-augustus-gene-0.12, maker-scaffold12811-augustus-gene-0.4, maker-scaffold13038-augustus-gene-0.5, maker-scaffold13217-augustus-gene-0.5, maker-scaffold13448-snap-gene-0.8, maker-scaffold13544-snap-gene-0.7, maker-scaffold13733-augustus-gene-0.5, maker-scaffold13741-augustus-gene-0.8, maker-scaffold13767-snap-gene-0.8, maker-scaffold13859-snap-gene-0.7, maker-scaffold14002-augustus-gene-0.10, maker-scaffold14068-augustus-gene-0.13,
maker-scaffold14113-snap-gene-0.5, maker-scaffold14157-augustus-gene-0.4, maker-scaffold14184-snap-gene-0.3, maker-scaffold14263-augustus-gene-0.2, maker-scaffold14303-augustus-gene-0.0, maker-scaffold14337-snap-gene-0.5, maker-scaffold14663-augustus-gene-0.6, maker-scaffold14666-augustus-gene-0.4, maker-scaffold14834-augustus-gene-0.7, maker-scaffold14982-augustus-gene-0.5, maker-scaffold15146-snap-gene-0.10, maker-scaffold15259-augustus-gene-0.3, maker-scaffold15418-augustus-gene-0.4, maker-scaffold15698-snap-gene-0.0, maker-scaffold15901-snap-gene-0.6, maker-scaffold15933-augustus-gene-0.9, maker-scaffold15976-augustus-gene-0.4, maker-scaffold16016-augustus-gene-0.5, maker-scaffold16167-augustus-gene-0.8, maker-scaffold16367-snap-gene-0.5, maker-scaffold16560-augustus-gene-0.2, maker-scaffold16586-augustus-gene-0.5, maker-scaffold16749-snap-gene-0.5, maker-scaffold16864-augustus-gene-0.8, maker-scaffold16965-snap-gene-0.5,
maker-scaffold17120-snap-gene-0.4, maker-scaffold17377-snap-gene-0.8, maker-scaffold17662-augustus-gene-0.3, maker-scaffold18108-augustus-gene-0.2, maker-scaffold18217-augustus-gene-0.4, maker-scaffold18409-augustus-gene-0.5, maker-scaffold18643-augustus-gene-0.2, maker-scaffold18715-augustus-gene-0.2, maker-scaffold18986-snap-gene-0.2, maker-scaffold19254-augustus-gene-0.5, maker-scaffold19289-augustus-gene-0.8, maker-scaffold19361-snap-gene-0.3, maker-scaffold19403-snap-gene-0.8, maker-scaffold19822-augustus-gene-0.2, maker-scaffold19989-augustus-gene-0.2, maker-scaffold20060-augustus-gene-0.7, maker-scaffold20114-augustus-gene-0.2, maker-scaffold20290-snap-gene-0.4, maker-scaffold20298-snap-gene-0.5, maker-scaffold21058-snap-gene-0.3, maker-scaffold21071-snap-gene-0.4, maker-scaffold21347-snap-gene-0.4, maker-scaffold21359-snap-gene-0.1, maker-scaffold21580-augustus-gene-0.2, maker-scaffold21770-snap-gene-0.3,
maker-scaffold21929-augustus-gene-0.2, maker-scaffold22455-augustus-gene-0.2, maker-scaffold22799-snap-gene-0.6, maker-scaffold22950-snap-gene-0.4, maker-scaffold23908-snap-gene-0.6, maker-scaffold24211-augustus-gene-0.4, maker-scaffold24947-augustus-gene-0.4, maker-scaffold25417-augustus-gene-0.3, maker-scaffold25552-augustus-gene-0.2, maker-scaffold25577-snap-gene-0.5, maker-scaffold25617-snap-gene-0.4, maker-scaffold27184-snap-gene-0.2, maker-scaffold27485-augustus-gene-0.4, maker-scaffold27551-augustus-gene-0.3, maker-scaffold27594-snap-gene-0.4, maker-scaffold30277-snap-gene-0.3, maker-scaffold32126-augustus-gene-0.1, maker-scaffold32228-augustus-gene-0.4, maker-scaffold32369-snap-gene-0.3, maker-scaffold33578-snap-gene-0.2, maker-scaffold34523-snap-gene-0.2, maker-scaffold34918-snap-gene-0.2, maker-scaffold35420-snap-gene-0.1, maker-scaffold35426-augustus-gene-0.4, maker-scaffold36070-augustus-gene-0.6,
maker-scaffold36872-snap-gene-0.3, maker-scaffold39312-snap-gene-0.2, maker-scaffold39414-augustus-gene-0.2, snap_masked-scaffold00136-abinit-gene-1.12, snap_masked-scaffold00137-abinit-gene-1.11, snap_masked-scaffold00212-abinit-gene-1.23, snap_masked-scaffold00218-abinit-gene-1.21, snap_masked-scaffold00289-abinit-gene-0.26, snap_masked-scaffold00340-abinit-gene-0.38, snap_masked-scaffold00355-abinit-gene-0.27, snap_masked-scaffold00359-abinit-gene-0.17, snap_masked-scaffold00517-abinit-gene-0.16, snap_masked-scaffold00536-abinit-gene-0.28, snap_masked-scaffold00557-abinit-gene-1.11, snap_masked-scaffold00731-abinit-gene-0.17, snap_masked-scaffold00754-abinit-gene-0.28, snap_masked-scaffold00817-abinit-gene-0.32, snap_masked-scaffold00843-abinit-gene-0.34, snap_masked-scaffold00856-abinit-gene-0.26, snap_masked-scaffold01008-abinit-gene-0.30, snap_masked-scaffold01014-abinit-gene-0.20, snap_masked-scaffold01342-abinit-gene-0.26, snap_masked-scaffold01377-abinit-gene-0.21, snap_masked-scaffold01464-abinit-gene-0.15, snap_masked-scaffold01518-abinit-gene-0.17,
snap_masked-scaffold01667-abinit-gene-0.27, snap_masked-scaffold01698-abinit-gene-0.19, snap_masked-scaffold01735-abinit-gene-0.23, snap_masked-scaffold01827-abinit-gene-0.17, snap_masked-scaffold01971-abinit-gene-0.10, snap_masked-scaffold02314-abinit-gene-0.8, snap_masked-scaffold02563-abinit-gene-0.9, snap_masked-scaffold02641-abinit-gene-0.10, snap_masked-scaffold03040-abinit-gene-0.13, snap_masked-scaffold03390-abinit-gene-0.20, snap_masked-scaffold03433-abinit-gene-0.14, snap_masked-scaffold03592-abinit-gene-0.13, snap_masked-scaffold03664-abinit-gene-0.17, snap_masked-scaffold03819-abinit-gene-0.19, snap_masked-scaffold03981-abinit-gene-0.7, snap_masked-scaffold04150-abinit-gene-0.9, snap_masked-scaffold04247-abinit-gene-0.13, snap_masked-scaffold04299-abinit-gene-0.15, snap_masked-scaffold04309-abinit-gene-0.9, snap_masked-scaffold04346-abinit-gene-0.17, snap_masked-scaffold04411-abinit-gene-0.9, snap_masked-scaffold04530-abinit-gene-0.8, snap_masked-scaffold04563-abinit-gene-0.3, snap_masked-scaffold04584-abinit-gene-0.6, snap_masked-scaffold04647-abinit-gene-0.8,
snap_masked-scaffold04659-abinit-gene-0.8, snap_masked-scaffold04754-abinit-gene-0.6, snap_masked-scaffold04890-abinit-gene-0.16, snap_masked-scaffold04907-abinit-gene-0.8, snap_masked-scaffold04984-abinit-gene-0.6, snap_masked-scaffold05138-abinit-gene-0.9, snap_masked-scaffold06134-abinit-gene-0.15, snap_masked-scaffold06135-abinit-gene-0.14, snap_masked-scaffold06423-abinit-gene-0.3, snap_masked-scaffold06649-abinit-gene-0.3, snap_masked-scaffold06833-abinit-gene-0.5, snap_masked-scaffold06944-abinit-gene-0.7, snap_masked-scaffold07215-abinit-gene-0.3, snap_masked-scaffold07503-abinit-gene-0.5, snap_masked-scaffold08005-abinit-gene-0.7, snap_masked-scaffold08099-abinit-gene-0.7, snap_masked-scaffold08175-abinit-gene-0.6, snap_masked-scaffold08196-abinit-gene-0.5, snap_masked-scaffold08387-abinit-gene-0.6, snap_masked-scaffold08584-abinit-gene-0.10, snap_masked-scaffold08891-abinit-gene-0.5, snap_masked-scaffold08997-abinit-gene-0.6, snap_masked-scaffold10828-abinit-gene-0.7, snap_masked-scaffold10881-abinit-gene-0.8, snap_masked-scaffold11031-abinit-gene-0.5,
snap_masked-scaffold11247-abinit-gene-0.3, snap_masked-scaffold11586-abinit-gene-0.6, snap_masked-scaffold11589-abinit-gene-0.5, snap_masked-scaffold11724-abinit-gene-0.4, snap_masked-scaffold12685-abinit-gene-0.2, snap_masked-scaffold13401-abinit-gene-0.4, snap_masked-scaffold14295-abinit-gene-0.3, snap_masked-scaffold15161-abinit-gene-0.3, snap_masked-scaffold15883-abinit-gene-0.9, snap_masked-scaffold15946-abinit-gene-0.6, snap_masked-scaffold17517-abinit-gene-0.2, snap_masked-scaffold18002-abinit-gene-0.1, snap_masked-scaffold18282-abinit-gene-0.7, snap_masked-scaffold19869-abinit-gene-0.5, snap_masked-scaffold21616-abinit-gene-0.2, snap_masked-scaffold23258-abinit-gene-0.3, snap_masked-scaffold27663-abinit-gene-0.1, snap_masked-scaffold30573-abinit-gene-0.2, snap_masked-scaffold34816-abinit-gene-0.3, snap_masked-scaffold37645-abinit-gene-0.4, snap_masked-scaffold40299-abinit-gene-0.2, snap_masked-scaffold40955-abinit-gene-0.3
